One subsystem of EMBL GEMs Bordetella trematum H044680328, a genome-scale metabolic model of Bordetella trematum H044680328: 7 reactions and 14 genes.
The model file names no subsystems; reactions are grouped by the subsystem or pathway that their identifiers have in BiGG, VMH, KEGG or MetaCyc, so a group may be only a fragment of its pathway.

- 3-Phospho-D-glycerate + NAD+ -> 3-Phosphohydroxypyruvate + H+ + NADH in the cytosol. Phosphoglycerate dehydrogenase (EC 1.1.1.95), encoded by DY259_RS01260 [WP_025515140_1] or serA [WP_033534956_1] or DY259_RS10620 [WP_063492262_1].
- 3-Phosphohydroxypyruvate + L-Glutamate -> 2-Oxoglutarate + O-Phospho-L-serine in the cytosol. Phosphoserine transaminase (EC 2.6.1.52), encoded by serC [WP_025512419_1].
- H2O + O-Phospho-L-serine -> Phosphate + L-Serine in the cytosol. Phosphoserine phosphatase (L-serine) (EC 3.1.3.3), encoded by serB [WP_025518015_1] or DY259_RS03815 [WP_063491498_1].
- L-Serine + 5,6,7,8-Tetrahydrofolate <-> Glycine + H2O + 5,10-Methylenetetrahydrofolate in the cytosol. Glycine hydroxymethyltransferase, reversible (EC 2.1.2.1), encoded by glyA [WP_025515570_1] or glyA [WP_025517283_1].
- Acetyl-CoA + Glycine <-> L-2-Amino-3-oxobutanoate + CoA in the cytosol. Glycine C-acetyltransferase (EC 2.3.1.37), encoded by DY259_RS03455 [WP_025517117_1].
- L-Serine -> Ammonium + Pyruvate in the cytosol. L-serine deaminase (EC 4.3.1.19), encoded by DY259_RS06635 [WP_025512626_1] or ilvA [WP_025515317_1] or DY259_RS10500 [WP_033534715_1] or DY259_RS04955 [WP_033535240_1] or DY259_RS10215 [WP_063492294_1].
- D-Serine -> Ammonium + Pyruvate in the cytosol. D-serine deaminase (EC 4.3.1.18), encoded by DY259_RS16950 [WP_063491871_1].

Genes: glyA, DY259_RS03455, DY259_RS01260, serA, DY259_RS10620, serC, serB, DY259_RS03815, DY259_RS16950, DY259_RS06635, ilvA, DY259_RS10500, DY259_RS04955, DY259_RS10215

Subsystem: Glycine and Serine Metabolism